D-Amino acid metabolism - Adlercreutzia equolifaciens
KEGG pathway aeq00470
Organism: Adlercreutzia equolifaciens (Prokaryotes > Bacteria > Actinomycetota > Adlercreutzia)
Derived from the reference map by orthology, which does not show that the pathway is active here.
Class: Metabolism > Metabolism of other amino acids

[Reactions]
L-Alanine <=> D-Alanine (R00401, EC 5.1.1.1). Catalysed by alanine racemase: AEQU_1547.
D-Alanine => D-Alanyl-D-alanine. ATP + 2 D-Alanine <=> ADP + Orthophosphate + D-Alanyl-D-alanine (R01150, EC 6.3.2.4). Catalysed by D-alanine-D-alanine ligase: AEQU_0010, AEQU_1987.
D-Alanine => O-D-Alanyl-poly(ribitol phosphate). ATP + D-Alanine + Poly(ribitol phosphate) <=> AMP + Diphosphate + O-D-Alanyl-poly(ribitol phosphate) (R02718, EC 6.1.1.13). Catalysed by D-alanine--poly(phosphoribitol) ligase subunit 1: AEQU_0683; D-alanine--poly(phosphoribitol) ligase subunit 2: AEQU_0685.
L-Aspartate <=> D-Aspartate (R00491, EC 5.1.1.13). Catalysed by aspartate racemase: AEQU_1454.
D-Glutamine => D-Glutamate. D-Glutamine + H2O <=> D-Glutamate + Ammonia (R01579, EC 3.5.1.2). Catalysed by glutaminase: AEQU_2085.
D-Glutamate => UDP-N-acetylmuramoyl-L-alanyl-D-glutamate. ATP + UDP-N-acetylmuramoyl-L-alanine + D-Glutamate <=> ADP + Orthophosphate + UDP-N-acetylmuramoyl-L-alanyl-D-glutamate (R02783, EC 6.3.2.9). Catalysed by UDP-N-acetylmuramoylalanine--D-glutamate ligase: AEQU_1424.
L-Glutamate <=> D-Glutamate (R00260, EC 5.1.1.3). Catalysed by glutamate racemase: AEQU_1346.
LL-2,6-Diaminoheptanedioate <=> meso-2,6-Diaminoheptanedioate (R02735, EC 5.1.1.7). Catalysed by diaminopimelate epimerase: AEQU_1054.
meso-2,6-Diaminoheptanedioate => L-Lysine. meso-2,6-Diaminoheptanedioate <=> L-Lysine + CO2 (R00451, EC 4.1.1.20). Catalysed by diaminopimelate decarboxylase: AEQU_1977.
